MapMan bin: Solute transport > carrier-mediated transport > ZIP family > metal cation transporter (ZTP)
Species: Physcomitrium patens
Database: MapMan bin assignment (MapMan store resource 542)
Identifier: 24.2.11.4
Parent bin: Solute transport > carrier-mediated transport > ZIP family

Genes assigned to this bin (1):
- pp3c16_16530v3.1
